Organism: Paracidovorax anthurii. Proteins placed by automatic annotation (unreviewed entries).

Sub-pathway: L-kynurenine from L-tryptophan
Step 1 of 2: tryptophan 2,3-dioxygenase (EC 1.13.11.11). Genes: kynA (AX018_100920, A0A328ZF67)
  L-tryptophan + O2 = N-formyl-L-kynurenine [RHEA:24536]
Step 2 of 2: arylformamidase (EC 3.5.1.9). Genes: kynB (AX018_100918, A0A328ZR74)
  N-formyl-L-kynurenine + H2O = L-kynurenine + formate + H(+) [RHEA:13009]

Pathway: L-tryptophan degradation via kynurenine pathway (amino-acid degradation) in Paracidovorax anthurii.
